Chorismate biosynthesis in Arthrobacter wenxiniae

Class: Metabolic intermediate biosynthesis. Proteins placed by automatic annotation (unreviewed entries).

Sub-pathway: chorismate from D-erythrose 4-phosphate and phosphoenolpyruvate
Step 1 of 7: 3-deoxy-7-phosphoheptulonate synthase (EC 2.5.1.54). Genes: G6034_10760 (A0A7Y7IIB9), G6034_00940 (A0A7Y7LXZ1)
  D-erythrose 4-phosphate + phosphoenolpyruvate + H2O = 7-phospho-2-dehydro-3-deoxy-D-arabino-heptonate + phosphate [RHEA:14717]
Step 2 of 7: 3-dehydroquinate synthase (EC 4.2.3.4). Genes: aroB (G6034_06640, A0A7Y7IGQ3)
  7-phospho-2-dehydro-3-deoxy-D-arabino-heptonate = 3-dehydroquinate + phosphate [RHEA:21968]
Step 3 of 7: 3-dehydroquinate dehydratase (EC 4.2.1.10). Genes: aroQ (G6034_01150, A0A7Y7IDL3)
  3-dehydroquinate = 3-dehydroshikimate + H2O [RHEA:21096]
Step 4 of 7: shikimate dehydrogenase (NADP(+)) (EC 1.1.1.25); quinate/shikimate dehydrogenase [NAD(P)(+)] (EC 1.1.1.282); quinate/shikimate dehydrogenase (NAD(+)) (EC 1.1.1.24). Genes: aroE (G6034_05030, A0A7Y7IF05)
  shikimate + NADP(+) = 3-dehydroshikimate + NADPH + H(+) [RHEA:17737]
  L-quinate + NAD(+) = 3-dehydroquinate + NADH + H(+) [RHEA:22364]
  shikimate + NAD(+) = 3-dehydroshikimate + NADH + H(+) [RHEA:17741]
Step 5 of 7: shikimate kinase (EC 2.7.1.71). Genes: aroK (G6034_06635, A0A7Y7IGG3)
  shikimate + ATP = 3-phosphoshikimate + ADP + H(+) [RHEA:13121]
Step 6 of 7: 3-phosphoshikimate 1-carboxyvinyltransferase (EC 2.5.1.19). Genes: aroA (G6034_09265, A0A7Y7IGN9), aroA (G6034_04185, A0A7Y7LYK7)
  3-phosphoshikimate + phosphoenolpyruvate = 5-O-(1-carboxyvinyl)-3-phosphoshikimate + phosphate [RHEA:21256]
Step 7 of 7: chorismate synthase (EC 4.2.3.5). Genes: aroC (G6034_06630, A0A7Y7IFK7)
  5-O-(1-carboxyvinyl)-3-phosphoshikimate = chorismate + phosphate [RHEA:21020]
